Pathway: Arginine biosynthesis - Cronobacter dublinensis
KEGG pathway cdm00220
Organism: Cronobacter dublinensis (Prokaryotes > Bacteria > Enterobacteria > Cronobacter)
Projected from a reference pathway through KEGG orthologs, so not all of it need apply to this organism.
Class: Metabolism > Amino acid metabolism

Ornithine biosynthesis, glutamate => ornithine (module M00028, complete in this genome)
1) L-Glutamate => N-Acetyl-L-glutamate. Acetyl-CoA + L-Glutamate <=> CoA + N-Acetyl-L-glutamate (R00259, EC 2.3.1.1). Catalysed by amino-acid N-acetyltransferase: AFK67_16645.
2) N-Acetyl-L-glutamate => N-Acetyl-L-glutamate 5-phosphate. ATP + N-Acetyl-L-glutamate <=> ADP + N-Acetyl-L-glutamate 5-phosphate (R02649, EC 2.7.2.8). Catalysed by acetylglutamate kinase: AFK67_01080.
3) N-Acetyl-L-glutamate 5-phosphate => N-Acetyl-L-glutamate 5-semialdehyde. N-Acetyl-L-glutamate 5-semialdehyde + Orthophosphate + NADP+ <=> N-Acetyl-L-glutamate 5-phosphate + NADPH + H+ (R03443, EC 1.2.1.38). Catalysed by N-acetyl-gamma-glutamyl-phosphate reductase: AFK67_01075.
4) N-Acetyl-L-glutamate 5-semialdehyde => N-Acetylornithine. N-Acetylornithine + 2-Oxoglutarate <=> N-Acetyl-L-glutamate 5-semialdehyde + L-Glutamate (R02283, EC 2.6.1.11). Catalysed by acetylornithine/N-succinyldiaminopimelate aminotransferase: argD (AFK67_18990).
5) N-Acetylornithine => L-Ornithine. N-Acetylornithine + H2O <=> Acetate + L-Ornithine (R00669, EC 3.5.1.16). Catalysed by acetylornithine deacetylase: AFK67_01070.

Arginine biosynthesis, ornithine => arginine (module M00844, complete in this genome)
1) Carbamoyl phosphate + L-Ornithine => L-Citrulline. Carbamoyl phosphate + L-Ornithine <=> Orthophosphate + L-Citrulline (R01398, EC 2.1.3.3). Catalysed by ornithine carbamoyltransferase: AFK67_02605, AFK67_02625.
2) L-Citrulline + L-Aspartate => N-(L-Arginino)succinate. ATP + L-Citrulline + L-Aspartate <=> AMP + Diphosphate + N-(L-Arginino)succinate (R01954, EC 6.3.4.5). Catalysed by argininosuccinate synthase: AFK67_01085.
3) N-(L-Arginino)succinate => L-Arginine + Fumarate. N-(L-Arginino)succinate <=> Fumarate + L-Arginine (R01086, EC 4.3.2.1). Catalysed by argininosuccinate lyase: AFK67_01090.

Ornithine-ammonia cycle (module M00978, partly present)
1) Ammonia => L-Glutamine. ATP + L-Glutamate + Ammonia <=> ADP + Orthophosphate + L-Glutamine (R00253, EC 6.3.1.2). Catalysed by glutamine synthetase: glnA (AFK67_20405).
2) L-Glutamine => Carbamoyl phosphate. 2 ATP + L-Glutamine + HCO3- + H2O <=> 2 ADP + Orthophosphate + L-Glutamate + Carbamoyl phosphate (R00575, EC 6.3.5.5). Catalysed by carbamoyl-phosphate synthase large subunit: carB (AFK67_03415); carbamoyl-phosphate synthase small subunit: AFK67_03410.
3) Carbamoyl phosphate => L-Citrulline. Reaction R01398 (AFK67_02605, AFK67_02625), as in step 1 of module M00844.
4) L-Citrulline => N-(L-Arginino)succinate. Reaction R01954 (AFK67_01085), as in step 2 of module M00844.
5) N-(L-Arginino)succinate => L-Arginine. Reaction R01086 (AFK67_01090), as in step 3 of module M00844.
6) L-Arginine => CO2 + Ammonia. Reaction R13308. No gene is listed for this step.

Further reactions
N-Acetyl-L-citrulline => L-Citrulline. N-Acetyl-L-citrulline + H2O <=> Acetate + L-Citrulline (R09107, EC 3.5.1.16). Catalysed by acetylornithine deacetylase: AFK67_01070.
Ammonia <=> Carbamoyl phosphate. ATP + Ammonia + HCO3- <=> ADP + Carbamoyl phosphate + H2O (R00150, EC 2.7.2.2). Catalysed by carbamate kinase: AFK67_02610.
L-Arginine <=> L-Citrulline. L-Arginine + H2O <=> L-Citrulline + Ammonia (R00552, EC 3.5.3.6). Catalysed by arginine deiminase: AFK67_02615.
L-Glutamine => Ammonia. L-Glutamine + H2O <=> L-Glutamate + Ammonia (R00256, EC 3.5.1.2, 6.3.5.5). Catalysed by glutaminase: AFK67_10010; carbamoyl-phosphate synthase large subunit: carB; carbamoyl-phosphate synthase small subunit: AFK67_03410.
Urea <=> Urea-1-carboxylate. ATP + Urea + HCO3- <=> ADP + Orthophosphate + Urea-1-carboxylate (R00774, EC 6.3.4.6). Catalysed by urea/guanidine carboxylase: AFK67_10115.
Urea-1-carboxylate => CO2. Urea-1-carboxylate + H2O <=> 2 CO2 + 2 Ammonia (R00005, EC 3.5.1.54). Catalysed by allophanate hydrolase: AFK67_10120.
2-Oxoglutarate => L-Glutamate. L-Alanine + 2-Oxoglutarate <=> Pyruvate + L-Glutamate (R00258, EC 2.6.1.2). Catalysed by alanine-synthesizing transaminase: AFK67_14220.
2-Oxoglutarate => L-Glutamate. L-Aspartate + 2-Oxoglutarate <=> Oxaloacetate + L-Glutamate (R00355, EC 2.6.1.1). Catalysed by aspartate aminotransferase: AFK67_07320.

Compounds on the reference map, across all species
CO2; Ammonia; L-Glutamate; 2-Oxoglutarate; L-Aspartate; L-Arginine; L-Glutamine; L-Ornithine; Urea; Fumarate; Carbamoyl phosphate; L-Citrulline; N-Acetylornithine; N-Acetyl-L-glutamate; Urea-1-carboxylate; N-Acetyl-L-glutamate 5-semialdehyde; N-(L-Arginino)succinate; N-Acetyl-L-glutamate 5-phosphate; N-Acetyl-L-citrulline; LysW-L-glutamate; LysW-L-glutamyl 5-phosphate; LysW-L-glutamate 5-semialdehyde; LysW-L-ornithine

Modules complete in this genome
Ornithine biosynthesis, glutamate => ornithine (M00028)
Arginine biosynthesis, ornithine => arginine (M00844)

Related pathways
Citrate cycle (TCA cycle); Pyrimidine metabolism; Alanine, aspartate and glutamate metabolism; Arginine and proline metabolism; D-Amino acid metabolism; Nitrogen metabolism
